A KEGG organism pathway
Organism: Salinimonas marina (Prokaryotes > Bacteria > other Gammaproteobacteria > Salinimonas)
Derived from the reference map by orthology, which does not show that the pathway is active here.
Only part of this genome's gene assignments is listed here.

Reaction sequence 1 (genes listed for only part of it)
(1) D-Erythrose 4-phosphate <=> 4-Phospho-D-erythronate. Reaction R01825.
(2) 4-Phospho-D-erythronate <=> 2-Oxo-3-hydroxy-4-phosphobutanoate. 4-Phospho-D-erythronate + NAD+ <=> 2-Oxo-3-hydroxy-4-phosphobutanoate + NADH + H+ (R04210, EC 1.1.1.290). Catalysed by erythronate-4-phosphate dehydrogenase: IT774_05900.
(3) 2-Oxo-3-hydroxy-4-phosphobutanoate <=> O-Phospho-4-hydroxy-L-threonine. O-Phospho-4-hydroxy-L-threonine + 2-Oxoglutarate <=> 2-Oxo-3-hydroxy-4-phosphobutanoate + L-Glutamate (R05085, EC 2.6.1.52). Catalysed by phosphoserine aminotransferase: serC (IT774_07230).
(4) O-Phospho-4-hydroxy-L-threonine => 2-Amino-3-oxo-4-phosphonooxybutyrate. O-Phospho-4-hydroxy-L-threonine + NAD+ <=> 2-Amino-3-oxo-4-phosphonooxybutyrate + NADH + H+ (R05681, EC 1.1.1.262). Catalysed by 4-hydroxythreonine-4-phosphate dehydrogenase: pdxA (IT774_13880).
(5) 2-Amino-3-oxo-4-phosphonooxybutyrate => 3-Amino-2-oxopropyl phosphate. 2-Amino-3-oxo-4-phosphonooxybutyrate <=> 3-Amino-2-oxopropyl phosphate + CO2 (R07406, EC 1.1.1.262). Catalysed by 4-hydroxythreonine-4-phosphate dehydrogenase: pdxA.
(6) 3-Amino-2-oxopropyl phosphate => Pyridoxine phosphate. 3-Amino-2-oxopropyl phosphate + 1-Deoxy-D-xylulose 5-phosphate <=> Pyridoxine phosphate + Orthophosphate + 2 H2O (R05838, EC 2.6.99.2). Catalysed by pyridoxine 5-phosphate synthase: pdxJ (IT774_13835).
(7) Pyridoxine phosphate => Pyridoxal phosphate. Pyridoxine phosphate + Oxygen <=> Hydrogen peroxide + Pyridoxal phosphate (R00278, EC 1.4.3.5). Catalysed by pyridoxamine 5'-phosphate oxidase: pdxH (IT774_05245), IT774_09325.

Further reactions
O-Phospho-4-hydroxy-L-threonine => 4-Hydroxy-L-threonine. O-Phospho-4-hydroxy-L-threonine + H2O <=> 4-Hydroxy-L-threonine + Orthophosphate (R05086, EC 4.2.3.1). Catalysed by threonine synthase: thrC (IT774_03360).
Pyridoxine <=> Pyridoxal. Pyridoxine + Oxygen <=> Pyridoxal + Hydrogen peroxide (R01711, EC 1.4.3.5). Catalysed by pyridoxamine 5'-phosphate oxidase: pdxH, IT774_09325.
Pyridoxamine phosphate => Pyridoxal phosphate. Pyridoxamine phosphate + H2O + Oxygen <=> Pyridoxal phosphate + Ammonia + Hydrogen peroxide (R00277, EC 1.4.3.5). Catalysed by pyridoxamine 5'-phosphate oxidase: pdxH, IT774_09325.
Pyridoxamine <=> Pyridoxal. Pyridoxamine + H2O + Oxygen <=> Pyridoxal + Ammonia + Hydrogen peroxide (R01710, EC 1.4.3.5). Catalysed by pyridoxamine 5'-phosphate oxidase: pdxH, IT774_09325.

Name of this pathway: Vitamin B6 metabolism - Salinimonas marina
KEGG pathway smaa00750
Class: Metabolism > Metabolism of cofactors and vitamins
